Terpenoid backbone biosynthesis - Hylobates moloch (silvery gibbon)
KEGG pathway hmh00900
Organism: Hylobates moloch (silvery gibbon) (Eukaryotes > Animals > Mammals > Primates)
Genes are placed on KEGG's reference pathway by orthology. The organism may not use every step.
Class: Metabolism > Metabolism of terpenoids and polyketides

C5 isoprenoid biosynthesis, mevalonate pathway (module M00095, complete in this genome):
1. Acetyl-CoA <=> Acetoacetyl-CoA. 2 Acetyl-CoA <=> CoA + Acetoacetyl-CoA (R00238, EC 2.3.1.9). Catalysed by acetyl-CoA C-acetyltransferase: ACAT2 (116473552), ACAT1 (116476896).
2. Acetoacetyl-CoA + Acetyl-CoA => (S)-3-Hydroxy-3-methylglutaryl-CoA. (S)-3-Hydroxy-3-methylglutaryl-CoA + CoA <=> Acetyl-CoA + H2O + Acetoacetyl-CoA (R01978, EC 2.3.3.10). Catalysed by hydroxymethylglutaryl-CoA synthase: HMGCS1 (116456653), HMGCS2 (116469517).
3. (S)-3-Hydroxy-3-methylglutaryl-CoA => (R)-Mevalonate. (R)-Mevalonate + CoA + 2 NADP+ <=> (S)-3-Hydroxy-3-methylglutaryl-CoA + 2 NADPH + 2 H+ (R02082, EC 1.1.1.34). Catalysed by hydroxymethylglutaryl-CoA reductase (NADPH): HMGCR (116462468).
4. (R)-Mevalonate => (R)-5-Phosphomevalonate. ATP + (R)-Mevalonate <=> ADP + (R)-5-Phosphomevalonate (R02245, EC 2.7.1.36). Catalysed by mevalonate kinase: MVK (116477962).
5. (R)-5-Phosphomevalonate => (R)-5-Diphosphomevalonate. ATP + (R)-5-Phosphomevalonate <=> ADP + (R)-5-Diphosphomevalonate (R03245, EC 2.7.4.2). Catalysed by phosphomevalonate kinase: PMVK (116469351).
6. (R)-5-Diphosphomevalonate => Isopentenyl diphosphate. ATP + (R)-5-Diphosphomevalonate <=> ADP + Orthophosphate + Isopentenyl diphosphate + CO2 (R01121, EC 4.1.1.33). Catalysed by diphosphomevalonate decarboxylase: MVD (116470715).
7. Isopentenyl diphosphate <=> Dimethylallyl diphosphate (R01123, EC 5.3.3.2). Catalysed by isopentenyl-diphosphate Delta-isomerase: IDI1 (116476552).

C10-C20 isoprenoid biosynthesis, non-plant eukaryotes (module M00367, complete in this genome):
1. Dimethylallyl diphosphate + Isopentenyl diphosphate => Geranyl diphosphate. Dimethylallyl diphosphate + Isopentenyl diphosphate <=> Diphosphate + Geranyl diphosphate (R01658, EC 2.5.1.1). Catalysed by farnesyl diphosphate synthase: 116460065, FDPS (116469314), 116811113; geranylgeranyl diphosphate synthase, type III: GGPS1 (116457318).
2. Geranyl diphosphate + Isopentenyl diphosphate => trans,trans-Farnesyl diphosphate. Geranyl diphosphate + Isopentenyl diphosphate <=> Diphosphate + trans,trans-Farnesyl diphosphate (R02003, EC 2.5.1.10). Catalysed by farnesyl diphosphate synthase: 116460065, FDPS, 116811113; geranylgeranyl diphosphate synthase, type III: GGPS1.
3. trans,trans-Farnesyl diphosphate + Isopentenyl diphosphate => Geranylgeranyl diphosphate. trans,trans-Farnesyl diphosphate + Isopentenyl diphosphate <=> Diphosphate + Geranylgeranyl diphosphate (R02061, EC 2.5.1.29). Catalysed by geranylgeranyl diphosphate synthase, type III: GGPS1.

Further reactions:
trans,trans-Farnesyl diphosphate => ditrans,polycis-Polyprenyl diphosphate. trans,trans-Farnesyl diphosphate + n Isopentenyl diphosphate <=> ditrans,polycis-Polyprenyl diphosphate + n Diphosphate (R05556, EC 2.5.1.87). Catalysed by ditrans,polycis-polyprenyl diphosphate synthase: DHDDS (116813123); dehydrodolichyl diphosphate syntase complex subunit NUS1: 116467532, NUS1 (116471418).
trans,trans-Farnesyl diphosphate => all-trans-Decaprenyl diphosphate. trans,trans-Farnesyl diphosphate + 7 Isopentenyl diphosphate <=> all-trans-Decaprenyl diphosphate + 7 Diphosphate (R09249, EC 2.5.1.91). Catalysed by decaprenyl-diphosphate synthase subunit 1: PDSS1 (116462398); decaprenyl-diphosphate synthase subunit 2: PDSS2 (116470543).
trans,trans-Farnesyl diphosphate => S-Farnesyl protein. trans,trans-Farnesyl diphosphate + Protein-cysteine <=> S-Farnesyl protein + Diphosphate (R09844, EC 2.5.1.58). Catalysed by protein farnesyltransferase subunit beta: FNTB (116484928); protein farnesyltransferase/geranylgeranyltransferase type-1 subunit alpha: FNTA (116461968).
S-Farnesyl protein => Protein C-terminal S-farnesyl-L-cysteine. S-Farnesyl protein + H2O <=> Protein C-terminal S-farnesyl-L-cysteine + Peptide (R09845, EC 3.4.24.84). Catalysed by STE24 endopeptidase: ZMPSTE24 (116473009); intramembrane prenyl-peptidase: RCE1 (116469062).
Protein C-terminal S-farnesyl-L-cysteine => Protein C-terminal S-farnesyl-L-cysteine methyl ester. S-Adenosyl-L-methionine + Protein C-terminal S-farnesyl-L-cysteine <=> S-Adenosyl-L-homocysteine + Protein C-terminal S-farnesyl-L-cysteine methyl ester (R04496, EC 2.1.1.100). Catalysed by protein-S-isoprenylcysteine O-methyltransferase: ICMT (116812840).
Farnesylcysteine => 2-trans,6-trans-Farnesal. Farnesylcysteine + Oxygen + H2O <=> 2-trans,6-trans-Farnesal + L-Cysteine + Hydrogen peroxide (R09562, EC 1.8.3.5, 1.8.3.6). Catalysed by prenylcysteine oxidase / farnesylcysteine lyase: PCYOX1 (116484315).

Modules complete in this genome:
C10-C20 isoprenoid biosynthesis, non-plant eukaryotes (M00367)
C5 isoprenoid biosynthesis, mevalonate pathway (M00095)
